Polypeptide chain elongation in Anabaena cylindrica PCC 7122

Class: Protein biosynthesis. Proteins placed by automatic annotation (unreviewed entries).

Other members. Genes: efp (Anacy_0271, K9ZAW0)
